Organism: Sphingomonas panacisoli. Proteins placed by automatic annotation (unreviewed entries).

Member: molybdopterin synthase (EC 2.8.1.12). Genes: FPZ24_06145 (A0A5B8LHL8)
  2 [molybdopterin-synthase sulfur-carrier protein]-C-terminal-Gly-aminoethanethioate + cyclic pyranopterin phosphate + H2O = molybdopterin + 2 [molybdopterin-synthase sulfur-carrier protein]-C-terminal Gly-Gly + 2 H(+) [RHEA:26333]
Member: molybdopterin molybdotransferase (EC 2.10.1.1). Genes: FPZ24_06780 (A0A5B8LH92)
  adenylyl-molybdopterin + molybdate = Mo-molybdopterin + AMP + H(+) [RHEA:35047]
Member: GTP 3',8-cyclase (EC 4.1.99.22). Genes: moaA (FPZ24_09310, A0A5B8LJA2)
  GTP + AH2 + S-adenosyl-L-methionine = (8S)-3',8-cyclo-7,8-dihydroguanosine 5'-triphosphate + 5'-deoxyadenosine + L-methionine + A + H(+) [RHEA:49576]
Member: cyclic pyranopterin monophosphate synthase (EC 4.6.1.17). Genes: moaC (FPZ24_06790, A0A5B8LGH9)
  (8S)-3',8-cyclo-7,8-dihydroguanosine 5'-triphosphate = cyclic pyranopterin phosphate + diphosphate [RHEA:49580]
Other members. Genes: moaB (FPZ24_08905, A0A5B8LHL6)

Pathway: molybdopterin biosynthesis (cofactor biosynthesis) in Sphingomonas panacisoli.
